Regulon: SapurV1A.0004s0390 targets (part 5 of 5)
Species: Salix purpurea
Database: PlantRegMap
Method: promoter scan with the factor's binding motif, no further support

Genes with the motif in their promoter, continued:
SapurV1A.0059s0280, SapurV1A.0221s0200, SapurV1A.2852s0010, SapurV1A.0111s0190, SapurV1A.0177s0350, SapurV1A.0007s0730, SapurV1A.0954s0030, SapurV1A.1284s0070, SapurV1A.0068s0110, SapurV1A.0825s0150, SapurV1A.0125s0140, SapurV1A.0958s0210, SapurV1A.0327s0150, SapurV1A.0210s0190, SapurV1A.3603s0010, SapurV1A.4754s0030, SapurV1A.0052s0450, SapurV1A.0013s0350, SapurV1A.0719s0040, SapurV1A.0858s0110, SapurV1A.1139s0060, SapurV1A.0314s0230, SapurV1A.0451s0240, SapurV1A.0306s0030, SapurV1A.6394s0010,
SapurV1A.0977s0050, SapurV1A.2735s0010, SapurV1A.4113s0010, SapurV1A.0454s0090, SapurV1A.0930s0030, SapurV1A.0007s0580, SapurV1A.0551s0030, SapurV1A.0051s0600, SapurV1A.0072s0520, SapurV1A.0843s0190, SapurV1A.0896s0060, SapurV1A.3209s0030, SapurV1A.1095s0070, SapurV1A.0547s0080, SapurV1A.0095s0420, SapurV1A.2511s0020, SapurV1A.1373s0010, SapurV1A.0042s0190, SapurV1A.0073s0020, SapurV1A.0441s0270, SapurV1A.0020s0130, SapurV1A.0001s0830, SapurV1A.0385s0070, SapurV1A.0858s0150, SapurV1A.0090s0150,
SapurV1A.0459s0150, SapurV1A.0047s0490, SapurV1A.3661s0010, SapurV1A.0219s0090, SapurV1A.0374s0080, SapurV1A.0003s0140, SapurV1A.0100s0300, SapurV1A.1829s0020, SapurV1A.0026s0400, SapurV1A.0952s0070, SapurV1A.0601s0120, SapurV1A.0025s0240, SapurV1A.0038s0550, SapurV1A.0047s0750, SapurV1A.0038s0410, SapurV1A.0840s0010, SapurV1A.1900s0040, SapurV1A.0104s0270, SapurV1A.2539s0020, SapurV1A.0070s0410, SapurV1A.0139s0290, SapurV1A.0070s0830, SapurV1A.0306s0340, SapurV1A.3846s0010, SapurV1A.0033s0190,
SapurV1A.0191s0030, SapurV1A.0679s0060, SapurV1A.0162s0230, SapurV1A.0035s0200, SapurV1A.0094s0030, SapurV1A.0924s0070, SapurV1A.0050s0150, SapurV1A.0073s0310, SapurV1A.0029s0580, SapurV1A.3298s0010, SapurV1A.0205s0270, SapurV1A.1458s0090, SapurV1A.0621s0120, SapurV1A.1741s0040, SapurV1A.0188s0320, SapurV1A.0482s0020, SapurV1A.0036s1170, SapurV1A.1187s0100, SapurV1A.1246s0020, SapurV1A.0238s0120, SapurV1A.0305s0060, SapurV1A.1310s0060, SapurV1A.0050s0440, SapurV1A.0023s0780, SapurV1A.0468s0130,
SapurV1A.0488s0170, SapurV1A.0052s0250, SapurV1A.0070s0030, SapurV1A.2158s0010, SapurV1A.0490s0070, SapurV1A.0375s0270, SapurV1A.1154s0030, SapurV1A.0083s0110, SapurV1A.3577s0020, SapurV1A.0278s0090, SapurV1A.0296s0240, SapurV1A.0077s0370, SapurV1A.0162s0350, SapurV1A.1332s0070, SapurV1A.1518s0010, SapurV1A.0622s0130, SapurV1A.0759s0130, SapurV1A.0091s0350, SapurV1A.1624s0010, SapurV1A.0446s0060, SapurV1A.0065s0620, SapurV1A.0092s0330, SapurV1A.0492s0200, SapurV1A.0020s0080, SapurV1A.0371s0460,
SapurV1A.0657s0120, SapurV1A.0487s0280, SapurV1A.0007s0930, SapurV1A.0164s0480, SapurV1A.1136s0050, SapurV1A.0386s0150, SapurV1A.0016s0220, SapurV1A.0227s0080, SapurV1A.0035s0010, SapurV1A.0111s0080, SapurV1A.0371s0350, SapurV1A.0725s0150, SapurV1A.0739s0070, SapurV1A.0249s0040, SapurV1A.0672s0030, SapurV1A.0086s0160, SapurV1A.0368s0280, SapurV1A.0614s0110, SapurV1A.0083s0170, SapurV1A.0016s1030, SapurV1A.0160s0070, SapurV1A.0490s0270, SapurV1A.0393s0170, SapurV1A.0044s0470, SapurV1A.0604s0190,
SapurV1A.1190s0020, SapurV1A.0020s0550, SapurV1A.2003s0030, SapurV1A.0394s0220, SapurV1A.2261s0040, SapurV1A.0066s0200, SapurV1A.0815s0040, SapurV1A.0820s0040, SapurV1A.3497s0010, SapurV1A.0095s0560, SapurV1A.0208s0240, SapurV1A.0033s0540, SapurV1A.0153s0340, SapurV1A.0616s0050, SapurV1A.0249s0160, SapurV1A.0166s0400, SapurV1A.0458s0100, SapurV1A.0362s0030, SapurV1A.0554s0260, SapurV1A.3058s0020, SapurV1A.0096s0060, SapurV1A.0529s0030, SapurV1A.0248s0060, SapurV1A.1875s0020, SapurV1A.0304s0240,
SapurV1A.0015s0040, SapurV1A.0338s0130, SapurV1A.0244s0100, SapurV1A.4646s0020, SapurV1A.0005s0700, SapurV1A.0638s0060, SapurV1A.0271s0190, SapurV1A.0842s0170, SapurV1A.1468s0020, SapurV1A.0264s0300, SapurV1A.1198s0030, SapurV1A.1615s0040, SapurV1A.1357s0120, SapurV1A.5914s0010, SapurV1A.0056s0230, SapurV1A.0005s0020, SapurV1A.0041s0120, SapurV1A.0048s0010, SapurV1A.2651s0010, SapurV1A.0015s0380, SapurV1A.0566s0020, SapurV1A.0314s0300, SapurV1A.4331s0010, SapurV1A.0442s0040, SapurV1A.0670s0190,
SapurV1A.1230s0070, SapurV1A.0458s0190, SapurV1A.0014s1020, SapurV1A.0260s0250, SapurV1A.0550s0010, SapurV1A.2484s0020, SapurV1A.4366s0020, SapurV1A.0602s0060, SapurV1A.0375s0080, SapurV1A.0377s0040, SapurV1A.0025s0490, SapurV1A.0158s0160, SapurV1A.3052s0010, SapurV1A.0059s0660, SapurV1A.1442s0060, SapurV1A.0264s0360, SapurV1A.0508s0190, SapurV1A.0371s0030, SapurV1A.1249s0100, SapurV1A.0420s0290, SapurV1A.1786s0030, SapurV1A.1226s0020, SapurV1A.0472s0080, SapurV1A.0167s0010, SapurV1A.1587s0030,
SapurV1A.0346s0160, SapurV1A.0512s0040, SapurV1A.0124s0350, SapurV1A.4606s0010, SapurV1A.0036s1110, SapurV1A.0942s0040, SapurV1A.0050s0320, SapurV1A.0422s0130, SapurV1A.0190s0250, SapurV1A.1926s0050, SapurV1A.0476s0220, SapurV1A.0001s1320, SapurV1A.0348s0280, SapurV1A.0137s0140, SapurV1A.0004s1100, SapurV1A.0002s1080, SapurV1A.1249s0020, SapurV1A.1096s0050, SapurV1A.1729s0030, SapurV1A.0007s1170, SapurV1A.1064s0040, SapurV1A.0654s0020, SapurV1A.0181s0050, SapurV1A.2349s0080, SapurV1A.0263s0030,
SapurV1A.0690s0040, SapurV1A.1898s0020, SapurV1A.1877s0050, SapurV1A.2538s0010, SapurV1A.2318s0010, SapurV1A.0832s0090, SapurV1A.0931s0060, SapurV1A.0754s0180, SapurV1A.0092s0500, SapurV1A.0266s0160, SapurV1A.0210s0120, SapurV1A.1362s0040, SapurV1A.2186s0020, SapurV1A.0420s0210, SapurV1A.1043s0020, SapurV1A.0976s0010, SapurV1A.0870s0180, SapurV1A.2648s0010, SapurV1A.0002s0270, SapurV1A.0360s0110, SapurV1A.0354s0070, SapurV1A.0971s0150, SapurV1A.0289s0330, SapurV1A.0637s0200, SapurV1A.0574s0200,
SapurV1A.0208s0130, SapurV1A.0772s0060, SapurV1A.1326s0040, SapurV1A.0968s0090, SapurV1A.0842s0160, SapurV1A.1409s0110, SapurV1A.0444s0080, SapurV1A.0382s0010, SapurV1A.0131s0060, SapurV1A.8660s0010, SapurV1A.2631s0030, SapurV1A.0023s0280, SapurV1A.0202s0010, SapurV1A.0031s0510, SapurV1A.0772s0050, SapurV1A.1766s0040, SapurV1A.0344s0190, SapurV1A.0539s0130, SapurV1A.1016s0110, SapurV1A.0095s0590, SapurV1A.1247s0050, SapurV1A.0163s0190, SapurV1A.0092s0530, SapurV1A.1174s0020, SapurV1A.0221s0120,
SapurV1A.0749s0110, SapurV1A.0907s0020, SapurV1A.0041s0530, SapurV1A.1140s0030, SapurV1A.1486s0120, SapurV1A.0149s0440, SapurV1A.0677s0100, SapurV1A.0761s0020, SapurV1A.1276s0040, SapurV1A.0149s0040, SapurV1A.0616s0130, SapurV1A.0814s0050, SapurV1A.0048s0620, SapurV1A.0056s0490, SapurV1A.0295s0330, SapurV1A.0824s0050, SapurV1A.4189s0010, SapurV1A.0589s0100, SapurV1A.2369s0040, SapurV1A.1666s0040, SapurV1A.0630s0010, SapurV1A.0332s0160, SapurV1A.0008s0410, SapurV1A.0045s0340, SapurV1A.0220s0450,
SapurV1A.0387s0030, SapurV1A.0120s0370, SapurV1A.2147s0020, SapurV1A.0219s0120, SapurV1A.0449s0070, SapurV1A.0076s0560, SapurV1A.4260s0010, SapurV1A.0001s1700, SapurV1A.0019s0090, SapurV1A.0394s0280, SapurV1A.0080s0530, SapurV1A.0117s0310, SapurV1A.1252s0020, SapurV1A.0182s0260, SapurV1A.1189s0040, SapurV1A.0189s0090, SapurV1A.1508s0010, SapurV1A.1748s0020, SapurV1A.0045s0690, SapurV1A.0528s0030, SapurV1A.0134s0080, SapurV1A.3099s0020, SapurV1A.0064s0110, SapurV1A.0753s0010, SapurV1A.0699s0020,
SapurV1A.0620s0040, SapurV1A.0225s0220, SapurV1A.1673s0010, SapurV1A.0059s0550, SapurV1A.3154s0010, SapurV1A.0027s0600, SapurV1A.0097s0020, SapurV1A.0009s0950, SapurV1A.0023s0350, SapurV1A.0128s0380, SapurV1A.0208s0140, SapurV1A.3590s0010, SapurV1A.0418s0260, SapurV1A.0068s0150, SapurV1A.0058s0630, SapurV1A.0025s0020, SapurV1A.0246s0160, SapurV1A.0005s0030, SapurV1A.0538s0090, SapurV1A.0264s0450, SapurV1A.0610s0110, SapurV1A.0633s0300, SapurV1A.0583s0060, SapurV1A.1617s0010, SapurV1A.1030s0030,
SapurV1A.0770s0130, SapurV1A.0915s0080, SapurV1A.0167s0220, SapurV1A.0246s0120, SapurV1A.1998s0040, SapurV1A.0029s0560, SapurV1A.3474s0020, SapurV1A.2097s0030, SapurV1A.0187s0410, SapurV1A.0134s0220, SapurV1A.0086s0390, SapurV1A.1165s0110, SapurV1A.0734s0080, SapurV1A.0254s0240, SapurV1A.0034s0420, SapurV1A.4929s0010, SapurV1A.0743s0050, SapurV1A.0053s0590, SapurV1A.1205s0030, SapurV1A.0510s0050, SapurV1A.0710s0040, SapurV1A.0020s0100, SapurV1A.0024s0670, SapurV1A.0037s0670, SapurV1A.0304s0150,
SapurV1A.0648s0020, SapurV1A.0079s0440, SapurV1A.0044s0210, SapurV1A.0141s0270, SapurV1A.0059s0150, SapurV1A.0900s0040, SapurV1A.0027s0770, SapurV1A.0092s0490, SapurV1A.0473s0070, SapurV1A.0154s0320, SapurV1A.0066s0180, SapurV1A.0586s0010, SapurV1A.0056s0090, SapurV1A.0077s0320, SapurV1A.0294s0010, SapurV1A.0983s0030, SapurV1A.0057s0620, SapurV1A.0065s0290, SapurV1A.0166s0020, SapurV1A.0229s0010, SapurV1A.0706s0120, SapurV1A.0251s0230, SapurV1A.0013s0660, SapurV1A.0006s0810, SapurV1A.0033s0600,
SapurV1A.0081s0460, SapurV1A.0260s0170, SapurV1A.0113s0260, SapurV1A.0716s0110, SapurV1A.0018s0720, SapurV1A.0520s0150, SapurV1A.0228s0150, SapurV1A.2815s0010, SapurV1A.3208s0010, SapurV1A.0746s0040, SapurV1A.0040s0320, SapurV1A.0464s0070, SapurV1A.1414s0080, SapurV1A.0589s0180, SapurV1A.0059s0050, SapurV1A.0696s0030, SapurV1A.0005s0120, SapurV1A.0025s0780, SapurV1A.0004s0890, SapurV1A.2005s0040, SapurV1A.0949s0100, SapurV1A.0766s0010, SapurV1A.3012s0020, SapurV1A.0333s0280, SapurV1A.0533s0090,
SapurV1A.0002s0970, SapurV1A.0402s0070, SapurV1A.4755s0010, SapurV1A.0139s0240, SapurV1A.0637s0190, SapurV1A.0678s0060, SapurV1A.3210s0020, SapurV1A.0117s0470, SapurV1A.0006s0080, SapurV1A.0013s0480, SapurV1A.0468s0220, SapurV1A.0679s0160, SapurV1A.0287s0170, SapurV1A.3809s0010, SapurV1A.0152s0400, SapurV1A.1878s0020, SapurV1A.0005s0940, SapurV1A.0218s0150, SapurV1A.1528s0030, SapurV1A.0337s0080, SapurV1A.0033s0310, SapurV1A.0048s0650, SapurV1A.0086s0260, SapurV1A.0352s0260, SapurV1A.2778s0010,
SapurV1A.0095s0570, SapurV1A.0657s0170, SapurV1A.0351s0190, SapurV1A.0013s0060, SapurV1A.0219s0310, SapurV1A.2567s0010, SapurV1A.6223s0010, SapurV1A.0184s0180, SapurV1A.0396s0170, SapurV1A.1133s0030, SapurV1A.0292s0190, SapurV1A.0063s0320, SapurV1A.0114s0120, SapurV1A.0226s0340, SapurV1A.0101s0120, SapurV1A.0024s0740, SapurV1A.0081s0340, SapurV1A.1048s0080, SapurV1A.0141s0170, SapurV1A.0701s0130, SapurV1A.6995s0010, SapurV1A.2022s0030, SapurV1A.1408s0100, SapurV1A.1412s0020, SapurV1A.0460s0150,
SapurV1A.0703s0120, SapurV1A.0770s0140, SapurV1A.1463s0050, SapurV1A.0151s0220, SapurV1A.1036s0070, SapurV1A.0038s0210, SapurV1A.0888s0160, SapurV1A.0247s0190, SapurV1A.1429s0060, SapurV1A.0971s0100, SapurV1A.0664s0100, SapurV1A.0152s0160, SapurV1A.0002s0200, SapurV1A.0422s0020, SapurV1A.1256s0030, SapurV1A.0218s0290, SapurV1A.0406s0290, SapurV1A.0158s0050, SapurV1A.0035s0780, SapurV1A.0017s0040, SapurV1A.0451s0270, SapurV1A.0083s0060, SapurV1A.0015s0410, SapurV1A.0136s0070, SapurV1A.0918s0190,
SapurV1A.0435s0040, SapurV1A.2810s0010, SapurV1A.0051s0120, SapurV1A.0052s0740, SapurV1A.0802s0190, SapurV1A.0568s0050, SapurV1A.0515s0040, SapurV1A.1417s0050, SapurV1A.0647s0050, SapurV1A.0049s0220, SapurV1A.0048s0600, SapurV1A.2474s0010, SapurV1A.0010s1230, SapurV1A.0038s0070, SapurV1A.6341s0010, SapurV1A.0129s0320, SapurV1A.0009s0780, SapurV1A.0782s0070, SapurV1A.0200s0150, SapurV1A.4265s0010, SapurV1A.0054s0090, SapurV1A.0116s0270, SapurV1A.0489s0170, SapurV1A.0419s0200, SapurV1A.0187s0330,
SapurV1A.0716s0150, SapurV1A.0020s0750, SapurV1A.0866s0040, SapurV1A.8546s0010, SapurV1A.0095s0550, SapurV1A.0190s0140, SapurV1A.3015s0020, SapurV1A.0014s0200, SapurV1A.1361s0110, SapurV1A.0011s0770, SapurV1A.0010s1040, SapurV1A.0942s0080, SapurV1A.0012s0400, SapurV1A.0650s0050, SapurV1A.0260s0100, SapurV1A.2229s0010, SapurV1A.1029s0080, SapurV1A.0977s0080, SapurV1A.0160s0010, SapurV1A.0219s0160, SapurV1A.0971s0040, SapurV1A.0248s0070, SapurV1A.0256s0150, SapurV1A.0130s0020, SapurV1A.2718s0010,
SapurV1A.1188s0100, SapurV1A.0272s0270, SapurV1A.0088s0060, SapurV1A.0089s0230, SapurV1A.1098s0150, SapurV1A.0194s0210, SapurV1A.1880s0020, SapurV1A.0136s0270, SapurV1A.0178s0050, SapurV1A.0010s0260, SapurV1A.0009s0820, SapurV1A.0017s0140, SapurV1A.0002s0720, SapurV1A.1821s0020, SapurV1A.0668s0190, SapurV1A.0430s0070, SapurV1A.1636s0040, SapurV1A.0403s0050, SapurV1A.0035s0070, SapurV1A.1437s0010, SapurV1A.0135s0430, SapurV1A.0030s0160, SapurV1A.1320s0030, SapurV1A.0018s0320, SapurV1A.0878s0090,
SapurV1A.3432s0020, SapurV1A.0003s0970, SapurV1A.0500s0140, SapurV1A.2445s0010, SapurV1A.0102s0160, SapurV1A.0086s0520, SapurV1A.0096s0280, SapurV1A.0928s0130, SapurV1A.0088s0690, SapurV1A.0134s0410, SapurV1A.0540s0170, SapurV1A.0069s0400, SapurV1A.0247s0170, SapurV1A.0316s0290, SapurV1A.1321s0050, SapurV1A.0435s0060, SapurV1A.0301s0160, SapurV1A.1018s0050, SapurV1A.0276s0020, SapurV1A.0454s0040, SapurV1A.1136s0040, SapurV1A.0059s0180, SapurV1A.0998s0010, SapurV1A.0007s0870, SapurV1A.0691s0170,
SapurV1A.2448s0010, SapurV1A.0631s0040, SapurV1A.0577s0070, SapurV1A.0969s0010, SapurV1A.0324s0110, SapurV1A.3340s0010, SapurV1A.0620s0080, SapurV1A.0194s0240, SapurV1A.0687s0010, SapurV1A.0364s0080, SapurV1A.0602s0040, SapurV1A.0709s0180, SapurV1A.0066s0050, SapurV1A.0219s0440, SapurV1A.3377s0010, SapurV1A.1526s0040, SapurV1A.0501s0060, SapurV1A.0543s0120, SapurV1A.0356s0040, SapurV1A.0149s0090, SapurV1A.2027s0030, SapurV1A.0125s0190, SapurV1A.0056s0260, SapurV1A.0010s0700, SapurV1A.0210s0240,
SapurV1A.0453s0170, SapurV1A.0601s0210, SapurV1A.1162s0040, SapurV1A.0418s0160, SapurV1A.0106s0460, SapurV1A.0798s0010, SapurV1A.1743s0010, SapurV1A.0573s0170, SapurV1A.2984s0030, SapurV1A.1122s0030, SapurV1A.0148s0080, SapurV1A.0208s0300, SapurV1A.0138s0010, SapurV1A.0110s0070, SapurV1A.0201s0040, SapurV1A.0164s0070, SapurV1A.0368s0260, SapurV1A.0023s0540, SapurV1A.1543s0020, SapurV1A.0406s0270, SapurV1A.1319s0010, SapurV1A.0083s0090, SapurV1A.0902s0030, SapurV1A.0363s0240, SapurV1A.0090s0510,
SapurV1A.1036s0040, SapurV1A.5237s0010, SapurV1A.0644s0150, SapurV1A.0046s0160, SapurV1A.0261s0310, SapurV1A.0226s0110, SapurV1A.0325s0210, SapurV1A.1122s0020, SapurV1A.0952s0080, SapurV1A.0014s0680, SapurV1A.0172s0330, SapurV1A.2386s0030, SapurV1A.1217s0020, SapurV1A.0390s0090, SapurV1A.0999s0050, SapurV1A.0171s0380, SapurV1A.0943s0040, SapurV1A.0613s0110, SapurV1A.0001s2460, SapurV1A.0007s0650, SapurV1A.1502s0010, SapurV1A.0365s0040, SapurV1A.0010s0560, SapurV1A.0810s0080, SapurV1A.2947s0040,
SapurV1A.1670s0010, SapurV1A.0237s0330, SapurV1A.4928s0010, SapurV1A.1034s0040, SapurV1A.2376s0020, SapurV1A.0063s0590, SapurV1A.0287s0050, SapurV1A.0591s0030, SapurV1A.0101s0220, SapurV1A.0787s0060, SapurV1A.0418s0350, SapurV1A.1442s0030, SapurV1A.0494s0060, SapurV1A.0673s0150, SapurV1A.0735s0030, SapurV1A.1071s0060, SapurV1A.5059s0010, SapurV1A.0001s2700, SapurV1A.2140s0010, SapurV1A.0455s0090, SapurV1A.0162s0420, SapurV1A.0094s0190, SapurV1A.0569s0170, SapurV1A.0771s0040, SapurV1A.0042s0120,
SapurV1A.0211s0140, SapurV1A.0407s0270, SapurV1A.0769s0190, SapurV1A.0033s0420, SapurV1A.2811s0010, SapurV1A.0509s0040, SapurV1A.0641s0040, SapurV1A.0178s0070, SapurV1A.0122s0380, SapurV1A.5270s0010, SapurV1A.2807s0020, SapurV1A.0174s0090, SapurV1A.0025s0110, SapurV1A.0164s0200, SapurV1A.0022s0040, SapurV1A.0273s0190, SapurV1A.0317s0090, SapurV1A.1292s0040, SapurV1A.0739s0220, SapurV1A.0053s0710, SapurV1A.0094s0370, SapurV1A.0203s0180, SapurV1A.6407s0010, SapurV1A.0323s0020, SapurV1A.1917s0030,
SapurV1A.0633s0250, SapurV1A.0154s0170, SapurV1A.0663s0010, SapurV1A.0062s0220, SapurV1A.0047s0260, SapurV1A.0630s0140, SapurV1A.2349s0050, SapurV1A.1118s0080, SapurV1A.0645s0040, SapurV1A.0048s0640, SapurV1A.0367s0100, SapurV1A.0632s0160, SapurV1A.0039s0190, SapurV1A.4015s0010, SapurV1A.1245s0030, SapurV1A.0514s0030, SapurV1A.0256s0160, SapurV1A.0086s0200, SapurV1A.0299s0070, SapurV1A.0010s0210, SapurV1A.0542s0180, SapurV1A.0577s0050, SapurV1A.0344s0090, SapurV1A.0142s0430, SapurV1A.1871s0010,
SapurV1A.0430s0210, SapurV1A.0286s0080, SapurV1A.0762s0010, SapurV1A.0981s0080, SapurV1A.0218s0130, SapurV1A.0638s0010, SapurV1A.0050s0710, SapurV1A.5364s0020, SapurV1A.0347s0260, SapurV1A.0539s0050, SapurV1A.0190s0060, SapurV1A.0379s0030, SapurV1A.0826s0080, SapurV1A.0009s0060, SapurV1A.3036s0020, SapurV1A.4706s0010, SapurV1A.0574s0250, SapurV1A.0289s0210, SapurV1A.0236s0060, SapurV1A.0055s0150, SapurV1A.0564s0070, SapurV1A.0015s0980, SapurV1A.0851s0020, SapurV1A.1060s0050, SapurV1A.0389s0180,
SapurV1A.0124s0540, SapurV1A.0125s0210, SapurV1A.0394s0230, SapurV1A.0500s0050, SapurV1A.0555s0030, SapurV1A.2881s0010, SapurV1A.0039s0600, SapurV1A.0267s0040, SapurV1A.1349s0110, SapurV1A.0418s0130, SapurV1A.0158s0490, SapurV1A.1493s0010, SapurV1A.0227s0070, SapurV1A.0684s0150, SapurV1A.0680s0040, SapurV1A.0306s0250, SapurV1A.0869s0200, SapurV1A.0276s0140, SapurV1A.0003s0270, SapurV1A.0468s0180, SapurV1A.0167s0070, SapurV1A.0452s0080, SapurV1A.1419s0040, SapurV1A.2228s0010, SapurV1A.1409s0040,
SapurV1A.1558s0020, SapurV1A.3881s0010, SapurV1A.1006s0010, SapurV1A.0237s0130, SapurV1A.2541s0020, SapurV1A.3272s0010, SapurV1A.0066s0530, SapurV1A.0090s0530, SapurV1A.0067s0190, SapurV1A.2795s0010, SapurV1A.6011s0010, SapurV1A.0450s0180, SapurV1A.1133s0040, SapurV1A.0356s0220, SapurV1A.0068s0740, SapurV1A.1155s0080, SapurV1A.0176s0400, SapurV1A.0482s0060, SapurV1A.0138s0150, SapurV1A.0908s0020, SapurV1A.0112s0090, SapurV1A.0489s0110, SapurV1A.0034s0320, SapurV1A.0036s1090, SapurV1A.0167s0060,
SapurV1A.0128s0430, SapurV1A.0707s0040, SapurV1A.2183s0020, SapurV1A.0006s0610, SapurV1A.0030s0480, SapurV1A.0124s0550, SapurV1A.0052s0130, SapurV1A.0825s0070, SapurV1A.0128s0270, SapurV1A.0085s0370, SapurV1A.0005s1310, SapurV1A.0583s0040, SapurV1A.1318s0010, SapurV1A.0226s0060, SapurV1A.3466s0010, SapurV1A.0006s0280, SapurV1A.0023s0510, SapurV1A.0164s0270, SapurV1A.0905s0070, SapurV1A.1485s0010, SapurV1A.0389s0220, SapurV1A.0016s0900, SapurV1A.0614s0120, SapurV1A.0011s0720, SapurV1A.1474s0030,
SapurV1A.0001s1450, SapurV1A.0788s0050, SapurV1A.0551s0050, SapurV1A.0599s0040, SapurV1A.0176s0530, SapurV1A.0004s1050, SapurV1A.0003s0490, SapurV1A.1253s0040, SapurV1A.0405s0170, SapurV1A.0019s0860, SapurV1A.0067s0060, SapurV1A.1981s0040, SapurV1A.1288s0050, SapurV1A.3069s0040, SapurV1A.0335s0040, SapurV1A.0592s0120, SapurV1A.1165s0100, SapurV1A.0834s0180, SapurV1A.0371s0040, SapurV1A.0108s0240, SapurV1A.0270s0090, SapurV1A.0703s0130, SapurV1A.0493s0280, SapurV1A.0153s0540, SapurV1A.0023s0060,
SapurV1A.0265s0060, SapurV1A.0757s0060, SapurV1A.0035s0430, SapurV1A.0039s0160, SapurV1A.0093s0600, SapurV1A.0306s0320, SapurV1A.0404s0190, SapurV1A.0018s0120, SapurV1A.0401s0060, SapurV1A.0231s0100, SapurV1A.0074s0300, SapurV1A.0215s0310, SapurV1A.0046s0170, SapurV1A.0093s0640, SapurV1A.0130s0460, SapurV1A.0016s0050, SapurV1A.2642s0010, SapurV1A.0032s0350, SapurV1A.0001s2180, SapurV1A.1117s0030, SapurV1A.0466s0010, SapurV1A.1137s0010, SapurV1A.0863s0080, SapurV1A.0480s0030, SapurV1A.0006s0530,
SapurV1A.0251s0220, SapurV1A.0052s0370, SapurV1A.0360s0220, SapurV1A.0145s0230, SapurV1A.0087s0160, SapurV1A.0345s0030, SapurV1A.1086s0060, SapurV1A.2523s0020, SapurV1A.0118s0260, SapurV1A.1042s0010, SapurV1A.1912s0020, SapurV1A.0002s0040, SapurV1A.0535s0060, SapurV1A.1334s0080, SapurV1A.0106s0290, SapurV1A.0134s0240, SapurV1A.0241s0070, SapurV1A.0452s0010, SapurV1A.0011s0730, SapurV1A.0108s0140, SapurV1A.0236s0160, SapurV1A.0037s0040, SapurV1A.0278s0010, SapurV1A.0007s1090, SapurV1A.0568s0030,
SapurV1A.1155s0010, SapurV1A.0165s0220, SapurV1A.1425s0030, SapurV1A.0283s0110, SapurV1A.0311s0020, SapurV1A.0080s0010, SapurV1A.2968s0020, SapurV1A.0596s0070, SapurV1A.0007s1030, SapurV1A.5421s0010, SapurV1A.0098s0310, SapurV1A.0123s0380, SapurV1A.0422s0080, SapurV1A.0214s0310, SapurV1A.0247s0220, SapurV1A.4255s0010, SapurV1A.0027s0910, SapurV1A.2994s0020, SapurV1A.1813s0020, SapurV1A.1693s0010, SapurV1A.0428s0050, SapurV1A.0451s0230, SapurV1A.0162s0060, SapurV1A.1554s0040, SapurV1A.0444s0020,
SapurV1A.2828s0020, SapurV1A.0239s0210, SapurV1A.0472s0060, SapurV1A.0269s0060, SapurV1A.0088s0520, SapurV1A.0423s0140, SapurV1A.0689s0080, SapurV1A.0537s0080, SapurV1A.0465s0150, SapurV1A.0825s0160, SapurV1A.0263s0040, SapurV1A.0010s0930, SapurV1A.0023s0090, SapurV1A.0207s0060, SapurV1A.0868s0020, SapurV1A.0464s0220, SapurV1A.0379s0020, SapurV1A.1108s0070, SapurV1A.0142s0450, SapurV1A.0349s0110, SapurV1A.1694s0020, SapurV1A.0054s0300, SapurV1A.0190s0320, SapurV1A.0028s0400, SapurV1A.1235s0050,
SapurV1A.0050s0160, SapurV1A.0912s0030, SapurV1A.0404s0240, SapurV1A.0008s0120, SapurV1A.0150s0350, SapurV1A.1729s0010, SapurV1A.0775s0170, SapurV1A.0657s0180, SapurV1A.0268s0270, SapurV1A.0042s0490, SapurV1A.0321s0090, SapurV1A.1929s0060, SapurV1A.0829s0060, SapurV1A.0129s0040, SapurV1A.3753s0020, SapurV1A.0481s0050, SapurV1A.2493s0010, SapurV1A.4624s0010, SapurV1A.0430s0110, SapurV1A.4598s0010, SapurV1A.0064s0420, SapurV1A.0533s0160, SapurV1A.0483s0160, SapurV1A.0650s0070, SapurV1A.0352s0020,
SapurV1A.3011s0030, SapurV1A.0273s0240, SapurV1A.2181s0010, SapurV1A.0530s0040, SapurV1A.0019s0830, SapurV1A.0015s0220, SapurV1A.0084s0590, SapurV1A.0404s0210, SapurV1A.0125s0060, SapurV1A.3877s0020, SapurV1A.2464s0020, SapurV1A.0304s0130, SapurV1A.0103s0070, SapurV1A.0043s0280, SapurV1A.0007s0190, SapurV1A.0933s0180, SapurV1A.0086s0020, SapurV1A.0023s0100, SapurV1A.0214s0090, SapurV1A.0025s0740, SapurV1A.0569s0100, SapurV1A.1965s0010, SapurV1A.1003s0060, SapurV1A.0224s0090, SapurV1A.0390s0150,
SapurV1A.1668s0010, SapurV1A.0052s0560, SapurV1A.0739s0120, SapurV1A.0189s0150, SapurV1A.0466s0050, SapurV1A.3632s0010, SapurV1A.0069s0340, SapurV1A.5212s0010, SapurV1A.5896s0010, SapurV1A.0045s0200, SapurV1A.0743s0010, SapurV1A.0007s0050, SapurV1A.0177s0200, SapurV1A.0236s0320, SapurV1A.0033s0170, SapurV1A.0141s0120, SapurV1A.0090s0260, SapurV1A.0633s0110, SapurV1A.1087s0100, SapurV1A.0036s0700, SapurV1A.1288s0010, SapurV1A.3295s0020, SapurV1A.0836s0110, SapurV1A.0098s0510, SapurV1A.1003s0010,
SapurV1A.0367s0280, SapurV1A.0249s0030, SapurV1A.1360s0100, SapurV1A.3052s0020, SapurV1A.0360s0100, SapurV1A.0820s0080, SapurV1A.0518s0030, SapurV1A.0023s0440, SapurV1A.0241s0030, SapurV1A.0084s0180, SapurV1A.0040s0460, SapurV1A.0052s0760, SapurV1A.0274s0030, SapurV1A.0390s0210, SapurV1A.1342s0060, SapurV1A.0835s0170, SapurV1A.0232s0140, SapurV1A.0606s0150, SapurV1A.0164s0040, SapurV1A.0053s0330, SapurV1A.0086s0270, SapurV1A.0267s0130, SapurV1A.6236s0010, SapurV1A.0133s0340, SapurV1A.0885s0100,
SapurV1A.0023s0390, SapurV1A.0801s0170, SapurV1A.0031s0330, SapurV1A.1562s0090, SapurV1A.0212s0010, SapurV1A.0317s0300, SapurV1A.0767s0010, SapurV1A.1175s0050, SapurV1A.2929s0030, SapurV1A.3235s0010, SapurV1A.0200s0180, SapurV1A.0220s0500, SapurV1A.0319s0150, SapurV1A.0470s0130, SapurV1A.1157s0010, SapurV1A.0036s1140, SapurV1A.1462s0030, SapurV1A.0331s0030, SapurV1A.0063s0190, SapurV1A.0026s0330, SapurV1A.3957s0020, SapurV1A.0065s0270, SapurV1A.0149s0560, SapurV1A.0269s0240, SapurV1A.0510s0170,
SapurV1A.0017s0920, SapurV1A.0122s0540, SapurV1A.0516s0130, SapurV1A.0594s0020, SapurV1A.0489s0180, SapurV1A.1160s0050, SapurV1A.1278s0030, SapurV1A.0269s0230, SapurV1A.0297s0050, SapurV1A.0939s0010, SapurV1A.0135s0070, SapurV1A.0264s0270, SapurV1A.0125s0070, SapurV1A.0218s0100, SapurV1A.0380s0090, SapurV1A.0036s1190, SapurV1A.0173s0220, SapurV1A.0036s1100, SapurV1A.0871s0100, SapurV1A.0036s0290, SapurV1A.2815s0020, SapurV1A.1470s0030, SapurV1A.3131s0010, SapurV1A.2448s0020, SapurV1A.0082s0430,
SapurV1A.1070s0170, SapurV1A.1854s0050, SapurV1A.1797s0010, SapurV1A.5801s0010, SapurV1A.0064s0140, SapurV1A.0298s0080, SapurV1A.0524s0160, SapurV1A.0969s0040, SapurV1A.0313s0060, SapurV1A.1301s0060, SapurV1A.1168s0040, SapurV1A.3554s0010, SapurV1A.0349s0050, SapurV1A.0321s0350, SapurV1A.0001s1810, SapurV1A.0226s0090, SapurV1A.0005s0390, SapurV1A.0116s0260, SapurV1A.0160s0040, SapurV1A.1975s0030, SapurV1A.0035s0300, SapurV1A.0192s0190, SapurV1A.0032s0470, SapurV1A.0998s0030, SapurV1A.0038s0540,
SapurV1A.0184s0330, SapurV1A.0010s0640, SapurV1A.1499s0050, SapurV1A.0237s0280, SapurV1A.0538s0020, SapurV1A.1287s0070, SapurV1A.0003s0880, SapurV1A.0019s0810, SapurV1A.0442s0170, SapurV1A.0031s0240, SapurV1A.0516s0100, SapurV1A.0728s0100, SapurV1A.0311s0240, SapurV1A.1095s0060, SapurV1A.0117s0160, SapurV1A.0008s0910, SapurV1A.1011s0060, SapurV1A.0056s0780, SapurV1A.0017s1070, SapurV1A.0095s0520, SapurV1A.0391s0300, SapurV1A.0256s0080, SapurV1A.0035s0130, SapurV1A.2164s0020, SapurV1A.0003s0350,
SapurV1A.0254s0120, SapurV1A.0014s0650, SapurV1A.0313s0040, SapurV1A.2773s0010, SapurV1A.0020s0250, SapurV1A.0439s0110, SapurV1A.0655s0180, SapurV1A.0852s0090, SapurV1A.0284s0110, SapurV1A.0321s0280, SapurV1A.0384s0130, SapurV1A.0137s0160, SapurV1A.1696s0030, SapurV1A.0875s0020, SapurV1A.0861s0040, SapurV1A.0482s0140, SapurV1A.0009s0230, SapurV1A.1225s0130, SapurV1A.2881s0020, SapurV1A.0298s0300, SapurV1A.0069s0350, SapurV1A.1306s0030, SapurV1A.0263s0390, SapurV1A.2240s0010, SapurV1A.1239s0050,
SapurV1A.3913s0010, SapurV1A.0111s0280, SapurV1A.0921s0090, SapurV1A.0636s0040, SapurV1A.2526s0010, SapurV1A.0351s0180, SapurV1A.2385s0040, SapurV1A.0010s0360, SapurV1A.0152s0310, SapurV1A.0077s0100, SapurV1A.0030s0310, SapurV1A.0014s1220, SapurV1A.0220s0350, SapurV1A.0016s0390, SapurV1A.0348s0240, SapurV1A.0834s0130, SapurV1A.0554s0140, SapurV1A.0114s0550, SapurV1A.0001s2640, SapurV1A.0386s0170, SapurV1A.0125s0360, SapurV1A.1318s0100, SapurV1A.1135s0090, SapurV1A.0034s0660, SapurV1A.0160s0170,
SapurV1A.0624s0130, SapurV1A.0809s0130, SapurV1A.3628s0010, SapurV1A.0561s0220, SapurV1A.1439s0040, SapurV1A.0239s0230, SapurV1A.0011s0280, SapurV1A.0761s0160, SapurV1A.0058s0510, SapurV1A.0145s0330, SapurV1A.0129s0200, SapurV1A.0060s0450, SapurV1A.0238s0020, SapurV1A.0005s0290, SapurV1A.1193s0040, SapurV1A.0008s0930, SapurV1A.0258s0280, SapurV1A.1528s0020, SapurV1A.0750s0180, SapurV1A.0484s0050, SapurV1A.0340s0060, SapurV1A.1332s0020, SapurV1A.0081s0600, SapurV1A.0107s0240, SapurV1A.0861s0030,
SapurV1A.1356s0090, SapurV1A.0029s0700, SapurV1A.1115s0060, SapurV1A.0022s0060, SapurV1A.0147s0470, SapurV1A.0281s0020, SapurV1A.0147s0400, SapurV1A.0163s0040, SapurV1A.0189s0170, SapurV1A.0217s0180, SapurV1A.0064s0270, SapurV1A.0135s0320, SapurV1A.0069s0180, SapurV1A.0144s0050, SapurV1A.0155s0100, SapurV1A.0414s0060, SapurV1A.0707s0100, SapurV1A.0258s0040, SapurV1A.0122s0180, SapurV1A.0028s0460, SapurV1A.0453s0130, SapurV1A.1585s0010, SapurV1A.0120s0420, SapurV1A.0179s0370, SapurV1A.1048s0110,
SapurV1A.0502s0180, SapurV1A.0812s0070, SapurV1A.2071s0010, SapurV1A.0097s0170, SapurV1A.0896s0020, SapurV1A.0003s0800, SapurV1A.1098s0050, SapurV1A.0017s0810, SapurV1A.1176s0030, SapurV1A.0366s0120, SapurV1A.0890s0110, SapurV1A.0449s0160, SapurV1A.1492s0010, SapurV1A.0524s0030, SapurV1A.2298s0020, SapurV1A.0163s0230, SapurV1A.0119s0420, SapurV1A.0341s0140, SapurV1A.0222s0320, SapurV1A.6043s0010, SapurV1A.0052s0830, SapurV1A.0035s0450, SapurV1A.0295s0360, SapurV1A.2522s0020, SapurV1A.0012s0750,
SapurV1A.1238s0070, SapurV1A.0542s0140, SapurV1A.1448s0030, SapurV1A.0294s0340, SapurV1A.0415s0220, SapurV1A.0547s0040, SapurV1A.1185s0010, SapurV1A.0213s0280, SapurV1A.0915s0060, SapurV1A.0783s0070, SapurV1A.0376s0040, SapurV1A.0270s0130, SapurV1A.0067s0310, SapurV1A.1212s0160, SapurV1A.0151s0320, SapurV1A.0734s0110, SapurV1A.0701s0070, SapurV1A.0420s0320, SapurV1A.0986s0010, SapurV1A.0310s0040, SapurV1A.0039s0140, SapurV1A.1125s0070, SapurV1A.0005s0050, SapurV1A.0068s0140, SapurV1A.0626s0180,
SapurV1A.0680s0090, SapurV1A.0119s0320, SapurV1A.0038s0670, SapurV1A.0125s0460, SapurV1A.0216s0090, SapurV1A.0660s0040, SapurV1A.0006s0230, SapurV1A.0212s0130, SapurV1A.0573s0140, SapurV1A.3721s0030, SapurV1A.0043s0230, SapurV1A.1360s0090, SapurV1A.0036s0400, SapurV1A.0145s0430, SapurV1A.0070s0120, SapurV1A.3194s0010, SapurV1A.0541s0020, SapurV1A.0072s0620, SapurV1A.0701s0170, SapurV1A.0794s0120, SapurV1A.1113s0040, SapurV1A.0058s0540, SapurV1A.0389s0190, SapurV1A.0426s0020, SapurV1A.0036s1000,
SapurV1A.0018s0460, SapurV1A.0245s0110, SapurV1A.0685s0050, SapurV1A.4361s0010, SapurV1A.0051s0210, SapurV1A.0975s0070, SapurV1A.1676s0070, SapurV1A.0237s0520, SapurV1A.0391s0100, SapurV1A.5564s0010, SapurV1A.1911s0030, SapurV1A.1256s0020, SapurV1A.4229s0010, SapurV1A.0370s0050, SapurV1A.0894s0090, SapurV1A.0233s0010, SapurV1A.0499s0180, SapurV1A.0048s0100, SapurV1A.0231s0150, SapurV1A.0255s0100, SapurV1A.0064s0230, SapurV1A.0352s0040, SapurV1A.0077s0430, SapurV1A.0661s0140, SapurV1A.0421s0010,
SapurV1A.1617s0020, SapurV1A.0643s0110, SapurV1A.0641s0050, SapurV1A.0086s0090, SapurV1A.0504s0120, SapurV1A.1862s0040, SapurV1A.0739s0140, SapurV1A.1289s0030, SapurV1A.0085s0310, SapurV1A.0040s0390, SapurV1A.0371s0290, SapurV1A.0369s0350, SapurV1A.0720s0060, SapurV1A.0134s0290, SapurV1A.0094s0180, SapurV1A.0186s0180, SapurV1A.0082s0180, SapurV1A.0508s0150, SapurV1A.2362s0030, SapurV1A.1159s0040, SapurV1A.0863s0120, SapurV1A.2723s0030, SapurV1A.1378s0060, SapurV1A.4054s0010, SapurV1A.0928s0110,
SapurV1A.0254s0140, SapurV1A.0009s1240, SapurV1A.1188s0110, SapurV1A.0404s0010, SapurV1A.1541s0050, SapurV1A.0005s0450, SapurV1A.0716s0010, SapurV1A.0450s0040, SapurV1A.0860s0030, SapurV1A.1290s0080, SapurV1A.0310s0160, SapurV1A.0149s0540, SapurV1A.0032s0210, SapurV1A.0269s0200, SapurV1A.1467s0070, SapurV1A.4094s0010, SapurV1A.0823s0030, SapurV1A.1095s0010, SapurV1A.0282s0080, SapurV1A.0070s0930, SapurV1A.1585s0030, SapurV1A.0375s0210, SapurV1A.0332s0200, SapurV1A.0037s0060, SapurV1A.0904s0030,
SapurV1A.1505s0070, SapurV1A.0804s0060, SapurV1A.1155s0050, SapurV1A.0610s0040, SapurV1A.0021s0860, SapurV1A.0607s0020, SapurV1A.1253s0070, SapurV1A.0217s0110, SapurV1A.0061s0500, SapurV1A.0021s0940, SapurV1A.0151s0380, SapurV1A.0391s0130, SapurV1A.0644s0050, SapurV1A.0039s0380, SapurV1A.0878s0030, SapurV1A.3542s0010, SapurV1A.0901s0030, SapurV1A.0037s0370, SapurV1A.0248s0300, SapurV1A.0708s0160, SapurV1A.0006s1220, SapurV1A.0099s0060, SapurV1A.0408s0200, SapurV1A.2484s0010, SapurV1A.0009s0850,
SapurV1A.4698s0010, SapurV1A.0850s0070, SapurV1A.0093s0340, SapurV1A.0637s0160, SapurV1A.0273s0250, SapurV1A.0166s0500, SapurV1A.0506s0030, SapurV1A.0507s0070, SapurV1A.0672s0060, SapurV1A.1065s0110, SapurV1A.0041s0760, SapurV1A.0005s1290, SapurV1A.0342s0110, SapurV1A.0849s0030, SapurV1A.0774s0090, SapurV1A.0438s0160, SapurV1A.0259s0050, SapurV1A.6501s0010, SapurV1A.0056s0030, SapurV1A.0001s1150, SapurV1A.0425s0290, SapurV1A.1910s0010, SapurV1A.1101s0040, SapurV1A.0166s0300, SapurV1A.0040s0520,
SapurV1A.0155s0370, SapurV1A.0684s0010, SapurV1A.0073s0030, SapurV1A.1943s0010, SapurV1A.1588s0050, SapurV1A.0289s0260, SapurV1A.0504s0010, SapurV1A.2282s0010, SapurV1A.0312s0060, SapurV1A.0320s0100, SapurV1A.3585s0010, SapurV1A.0053s0400, SapurV1A.0285s0110, SapurV1A.0710s0020, SapurV1A.1604s0040, SapurV1A.1205s0060, SapurV1A.0506s0170, SapurV1A.0270s0110, SapurV1A.2004s0020, SapurV1A.1545s0040, SapurV1A.0544s0260, SapurV1A.0449s0040, SapurV1A.0667s0210, SapurV1A.0141s0230, SapurV1A.2030s0010,
SapurV1A.0616s0030, SapurV1A.0279s0130, SapurV1A.0403s0220, SapurV1A.0660s0060, SapurV1A.1804s0040, SapurV1A.0285s0020
